A KEGG organism pathway
Organism: Paraglaciecola mesophila (Prokaryotes > Bacteria > other Gammaproteobacteria > Paraglaciecola)
Derived from the reference map by orthology, which does not show that the pathway is active here.

Reactions:
* Daidzin => Daidzein. Daidzin + H2O <=> Daidzein + beta-D-Glucose (R13051, EC 3.2.1.21). Catalysed by beta-glucosidase: FX988_03184, FX988_03341.
* Genistin => Genistein. Genistin + H2O <=> Genistein + beta-D-Glucose (R13052, EC 3.2.1.21). Catalysed by beta-glucosidase: FX988_03184, FX988_03341.
* Isoquercitrin => Quercetin. Isoquercitrin + H2O <=> Quercetin + beta-D-Glucose (R13065, EC 3.2.1.21). Catalysed by beta-glucosidase: FX988_03184, FX988_03341.
* Naringenin 7-O-beta-D-glucoside => Naringenin. Naringenin 7-O-beta-D-glucoside + H2O <=> Naringenin + beta-D-Glucose (R13081, EC 3.2.1.21). Catalysed by beta-glucosidase: FX988_03184, FX988_03341.

The pathway described above: Degradation of flavonoids - Paraglaciecola mesophila
KEGG pathway pmes00946
Class: Metabolism > Biosynthesis of other secondary metabolites

Flavonoids are polyphenolic compounds with the C6-C3-C6 skeleton structure. Natural flavonoids, including their O-glycoside and C-glycoside forms, are synthesized as plant secondary metabolites and thus ubiquitously found in foods of plant origin. Because of the potential health benefits of dietary flavonoids, there has been much interest in characterizing the involvement of gut microbiome and identifying key metabolites and their interactions. For example, equol metabolized from soy products is known to have estrogenic activity.
